One subsystem of EMBL GEMs endosymbiont TC1 of Trimyema compressum, a genome-scale metabolic model of endosymbiont TC1 of Trimyema compressum: 78 reactions and 6 genes.
The model file names no subsystems; reactions are grouped by the subsystem or pathway that their identifiers have in BiGG, VMH, KEGG or MetaCyc, so a group may be only a fragment of its pathway.

- Dodecanoyl-ACP (n-C12:0ACP) + H+ + Phosphate → Acyl carrier protein + Dodecanoly-phosphate (n-C12:0) in the cytosol. Acyl-(acyl carrier protein):phosphate acyltransferase (C12:0), encoded by WP_088370671.1.
- Dodecanoly-phosphate (n-C12:0) + Glycerol 3-phosphate → 1-dodecanoyl-sn-glycerol 3-phosphate + H+ + Phosphate in the cytosol. Acyl-phosphate:glycerol-3-phosphate acyltransferase (C12:0), encoded by WP_088370122.1.
- 1-dodecanoyl-sn-glycerol 3-phosphate + Dodecanoyl-ACP (n-C12:0ACP) → Acyl carrier protein + 1,2-didodecanoyl-sn-glycerol 3-phosphate in the cytosol. 1-tetradecanoyl-sn-glycerol 3-phosphate O-acyltransferase (n-C12:0) (EC 2.3.1.51), no gene assigned.
- CTP + H+ + 1,2-didodecanoyl-sn-glycerol 3-phosphate → CDP-1,2-didodecanoylglycerol + Diphosphate in the cytosol. CDP-diacylglycerol synthetase (n-C12:0) (EC 2.7.7.41), encoded by WP_088369403.1 or WP_088369644.1.
- CDP-1,2-didodecanoylglycerol + Glycerol 3-phosphate → CMP + H+ + Phosphatidylglycerophosphate (didodecanoyl, n-C12:0) in the cytosol. Phosphatidylglycerol synthase (n-C12:0) (EC 2.7.8.5), no gene assigned.
- H2O + Phosphatidylglycerophosphate (didodecanoyl, n-C12:0) → Phosphatidylglycerol (didodecanoyl, n-C12:0) + Phosphate in the cytosol. Phosphatidylglycerol phosphate phosphatase (n-C14:0) (EC 3.1.3.27), no gene assigned.
- H+ + Myristoyl-ACP (n-C14:0ACP) + Phosphate → Acyl carrier protein + Tetradecanoyl-phosphate (n-C14:0) in the cytosol. Acyl-(acyl carrier protein):phosphate acyltransferase (C14:0), encoded by WP_088370671.1.
- Glycerol 3-phosphate + Tetradecanoyl-phosphate (n-C14:0) → 1-tetradecanoyl-sn-glycerol 3-phosphate + H+ + Phosphate in the cytosol. Acyl-phosphate:glycerol-3-phosphate acyltransferase (C14:0), encoded by WP_088370122.1.
- 1-tetradecanoyl-sn-glycerol 3-phosphate + Myristoyl-ACP (n-C14:0ACP) → Acyl carrier protein + 1,2-ditetradecanoyl-sn-glycerol 3-phosphate in the cytosol. 1-tetradecanoyl-sn-glycerol 3-phosphate O-acyltransferase (n-C14:0) (EC 2.3.1.51), no gene assigned.
- CTP + H+ + 1,2-ditetradecanoyl-sn-glycerol 3-phosphate → CDP-1,2-ditetradecanoylglycerol + Diphosphate in the cytosol. CDP-diacylglycerol synthetase (n-C14:0) (EC 2.7.7.41), encoded by WP_088369403.1 or WP_088369644.1.
- CDP-1,2-ditetradecanoylglycerol + Glycerol 3-phosphate → CMP + H+ + Phosphatidylglycerophosphate (ditetradecanoyl, n-C14:0) in the cytosol. Phosphatidylglycerol synthase (n-C14:0), no gene assigned.
- H2O + Phosphatidylglycerophosphate (ditetradecanoyl, n-C14:0) → Phosphatidylglycerol (ditetradecanoyl, n-C14:0) + Phosphate in the cytosol. Phosphatidylglycerol phosphate phosphatase (n-C14:0), no gene assigned.
- H+ + Phosphate + Cis-tetradec-7-enoyl-[acyl-carrier protein] (n-C14:1) → Acyl carrier protein + Tetradecanoyl-phosphate (n-C14:1) in the cytosol. Acyl-(acyl carrier protein):phosphate acyltransferase (C14:1), encoded by WP_088370671.1.
- H2O + Tetradecanoyl-phosphate (n-C14:1) → 2 H+ + Phosphate + Tetradecenoate (n-C14:1) in the cytosol. Acylphosphatase (C14:1), no gene assigned.
- 2-Acyl-sn-glycero-3-phosphoethanolamine (n-C14:1) + ATP + Tetradecenoate (n-C14:1) → AMP + Phosphatidylethanolamine (ditetradec-7-enoyl, n-C14:1) + Diphosphate in the cytosol. 2-acyl-glycerophospho-ethanolamine acyltransferase (n-C14:1), no gene assigned.
- H+ + Palmitoyl-ACP (n-C16:0ACP) + Phosphate → Acyl carrier protein + Hexadecanoyl-phosphate (n-C16:0) in the cytosol. Acyl-(acyl carrier protein):phosphate acyltransferase (C16:0), encoded by WP_088370671.1.
- Glycerol 3-phosphate + Hexadecanoyl-phosphate (n-C16:0) → 1-hexadecanoyl-sn-glycerol 3-phosphate + H+ + Phosphate in the cytosol. Acyl-phosphate:glycerol-3-phosphate acyltransferase (C16:0), encoded by WP_088370122.1.
- 1-hexadecanoyl-sn-glycerol 3-phosphate + Palmitoyl-ACP (n-C16:0ACP) → Acyl carrier protein + 1,2-dihexadecanoyl-sn-glycerol 3-phosphate in the cytosol. 1-hexadecanoyl-sn-glycerol 3-phosphate O-acyltransferase (n-C16:0) (EC 2.3.1.51), encoded by WP_088369088.1.
- CTP + H+ + 1,2-dihexadecanoyl-sn-glycerol 3-phosphate → CDP-1,2-dihexadecanoylglycerol + Diphosphate in the cytosol. CDP-diacylglycerol synthetase (n-C16:0) (EC 2.7.7.41), encoded by WP_088369403.1 or WP_088369644.1.
- CDP-1,2-dihexadecanoylglycerol + L-Serine → CMP + H+ + Phosphatidylserine (dihexadecanoyl, n-C16:0) in the cytosol. Phosphatidylserine syntase (n-C16:0) (EC 2.7.8.8), no gene assigned.
- H+ + Phosphatidylserine (dihexadecanoyl, n-C16:0) → CO2 + Phosphatidylethanolamine (dihexadecanoyl, n-C16:0) in the cytosol. Phosphatidylserine decarboxylase (n-C16:0) (EC 4.1.1.65), no gene assigned.
- H+ + Cis-hexadec-9-enoyl-[acyl-carrier protein] (n-C16:1) + Phosphate → Acyl carrier protein + Hexadecanoyl-phosphate (n-C16:1) in the cytosol. Acyl-(acyl carrier protein):phosphate acyltransferase (C16:1), encoded by WP_088370671.1.
- Glycerol 3-phosphate + Hexadecanoyl-phosphate (n-C16:1) → 1-hexadec-9-enoyl-sn-glycerol 3-phosphate + H+ + Phosphate in the cytosol. Acyl-phosphate:glycerol-3-phosphate acyltransferase (C16:1), encoded by WP_088370122.1.
- 1-hexadec-9-enoyl-sn-glycerol 3-phosphate + Cis-hexadec-9-enoyl-[acyl-carrier protein] (n-C16:1) → Acyl carrier protein + 1,2-dihexadec-9-enoyl-sn-glycerol 3-phosphate in the cytosol. 1-hexadec-7-enoyl-sn-glycerol 3-phosphate O-acyltransferase (n-C16:1) (EC 2.3.1.51), encoded by WP_088369088.1.
- H+ + Octadecanoyl-ACP (n-C18:0ACP) + Phosphate → Acyl carrier protein + Octadecanoyl-phosphate (n-C18:0) in the cytosol. Acyl-(acyl carrier protein):phosphate acyltransferase (C18:0), encoded by WP_088370671.1.
- Glycerol 3-phosphate + Octadecanoyl-phosphate (n-C18:0) → 1-octadecanoyl-sn-glycerol 3-phosphate + H+ + Phosphate in the cytosol. Acyl-phosphate:glycerol-3-phosphate acyltransferase (C18:0), encoded by WP_088370122.1.
- 1-octadecanoyl-sn-glycerol 3-phosphate + Octadecanoyl-ACP (n-C18:0ACP) → Acyl carrier protein + 1,2-dioctadecanoyl-sn-glycerol 3-phosphate in the cytosol. 1-octadecanoyl-sn-glycerol 3-phosphate O-acyltransferase (n-C18:0) (EC 2.3.1.51), encoded by WP_088369088.1.
- CTP + H+ + 1,2-dioctadecanoyl-sn-glycerol 3-phosphate → CDP-1,2-dioctadecanoylglycerol + Diphosphate in the cytosol. CDP-diacylglycerol synthetase (n-C18:0) (EC 2.7.7.41), encoded by WP_088369403.1 or WP_088369644.1.
- CDP-1,2-dioctadecanoylglycerol + Glycerol 3-phosphate → CMP + H+ + Phosphatidylglycerophosphate (dioctadecanoyl, n-C18:0) in the cytosol. Phosphatidylglycerol synthase (n-C18:0) (EC 2.7.8.5), no gene assigned.
- H2O + Phosphatidylglycerophosphate (dioctadecanoyl, n-C18:0) → Phosphatidylglycerol (dioctadecanoyl, n-C18:0) + Phosphate in the cytosol. Phosphatidylglycerol phosphate phosphatase (n-C18:0) (EC 3.1.3.27), no gene assigned.
- H+ + Cis-octadec-11-enoyl-[acyl-carrier protein] (n-C18:1) + Phosphate → Acyl carrier protein + Octadecanoyl-phosphate (n-C18:1) in the cytosol. Acyl-(acyl carrier protein):phosphate acyltransferase (C18:1), encoded by WP_088370671.1.
- Glycerol 3-phosphate + Octadecanoyl-phosphate (n-C18:1) → 1-octadec-11-enoyl-sn-glycerol 3-phosphate + H+ + Phosphate in the cytosol. Acyl-phosphate:glycerol-3-phosphate acyltransferase (C18:1), encoded by WP_088370122.1.
- 1-octadec-11-enoyl-sn-glycerol 3-phosphate + Cis-octadec-11-enoyl-[acyl-carrier protein] (n-C18:1) → Acyl carrier protein + 1,2-dioctadec-11-enoyl-sn-glycerol 3-phosphate in the cytosol. 1-octadec-7-enoyl-sn-glycerol 3-phosphate O-acyltransferase (n-C18:1) (EC 2.3.1.51), encoded by WP_088369088.1.
- CTP + H+ + 1,2-dioctadec-11-enoyl-sn-glycerol 3-phosphate → CDP-1,2-dioctadec-11-enoylglycerol + Diphosphate in the cytosol. CDP-diacylglycerol synthetase (n-C18:1) (EC 2.7.7.41), encoded by WP_088369403.1 or WP_088369644.1.
- CDP-1,2-dioctadec-11-enoylglycerol + Glycerol 3-phosphate → CMP + H+ + Phosphatidylglycerophosphate (dioctadec-11-enoyl, n-C18:1) in the cytosol. Phosphatidylglycerol synthase (n-C18:1) (EC 2.7.8.5), no gene assigned.
- H2O + Phosphatidylglycerophosphate (dioctadec-11-enoyl, n-C18:1) → Phosphatidylglycerol (dioctadec-11-enoyl, n-C18:1) + Phosphate in the cytosol. Phosphatidylglycerol phosphate phosphatase (n-C18:1) (EC 3.1.3.27), no gene assigned.
- 2-dodecanoyl-sn-glycerol 3-phosphate + H2O → Dodecanoate (n-C12:0) + Glycerol 3-phosphate + 2 H+ in the cytosol. Lysophospholipase L2 (2-acylglycerophosphotidate, n-C12:0) (EC 3.1.1.5), no gene assigned.
- 2-Acyl-sn-glycero-3-phosphoethanolamine (n-C12:0) + ATP + Dodecanoate (n-C12:0) → AMP + Phosphatidylethanolamine (didodecanoyl, n-C12:0) + Diphosphate in the cytosol. 2-acyl-glycerophospho-ethanolamine acyltransferase (n-C12:0), no gene assigned.
- Dodecanoyl-ACP (n-C12:0ACP) + Glycerol 3-phosphate → 1-dodecanoyl-sn-glycerol 3-phosphate + Acyl carrier protein in the cytosol. Glycerol-3-phosphate acyltransferase (C12:0) (EC 2.3.1.15), encoded by WP_088370671.1.
- Glycerol 3-phosphate + Myristoyl-ACP (n-C14:0ACP) → 1-tetradecanoyl-sn-glycerol 3-phosphate + Acyl carrier protein in the cytosol. Glycerol-3-phosphate acyltransferase (C14:0) (EC 2.3.1.15), encoded by WP_088370671.1.
- Glycerol 3-phosphate + Palmitoyl-ACP (n-C16:0ACP) → 1-hexadecanoyl-sn-glycerol 3-phosphate + Acyl carrier protein in the cytosol. Glycerol-3-phosphate acyltransferase (C16:0) (EC 2.3.1.15), encoded by WP_088370671.1.
- Glycerol 3-phosphate + Cis-hexadec-9-enoyl-[acyl-carrier protein] (n-C16:1) → 1-hexadec-9-enoyl-sn-glycerol 3-phosphate + Acyl carrier protein in the cytosol. Glycerol-3-phosphate acyltransferase (C16:1) (EC 2.3.1.15), encoded by WP_088370671.1.
- Glycerol 3-phosphate + Octadecanoyl-ACP (n-C18:0ACP) → 1-octadecanoyl-sn-glycerol 3-phosphate + Acyl carrier protein in the cytosol. Glycerol-3-phosphate acyltransferase (C18:0) (EC 2.3.1.15), encoded by WP_088370671.1.
- Glycerol 3-phosphate + Cis-octadec-11-enoyl-[acyl-carrier protein] (n-C18:1) → 1-octadec-11-enoyl-sn-glycerol 3-phosphate + Acyl carrier protein in the cytosol. Glycerol-3-phosphate acyltransferase (C18:1) (EC 2.3.1.15), encoded by WP_088370671.1.
- Glycerol 3-phosphate + NAD+ ⇌ Dihydroxyacetone phosphate + H+ + NADH in the cytosol. Glycerol-3-phosphate dehydrogenase (NAD) (EC 1.1.1.94), encoded by WP_088369813.1.
- Dihydroxyacetone phosphate + H+ + NADPH → Glycerol 3-phosphate + NADP+ in the cytosol. Glycerol-3-phosphate dehydrogenase (NADP) (EC 1.1.1.94), no gene assigned.
- 2-tetradecanoyl-sn-glycerol 3-phosphate + H2O → Glycerol 3-phosphate + 2 H+ + Tetradecanoate (n-C14:0) in the cytosol. Lysophospholipase L2 (2-acylglycerophosphotidate, n-C14:0) (EC 3.1.1.5), no gene assigned.
- 2-Acyl-sn-glycero-3-phosphoethanolamine (n-C14:0) + ATP + Tetradecanoate (n-C14:0) → AMP + Phosphatidylethanolamine (ditetradecanoyl, n-C14:0) + Diphosphate in the cytosol. 2-acyl-glycerophospho-ethanolamine acyltransferase (n-C14:0), no gene assigned.
- 2-hexadecanoyl-sn-glycerol 3-phosphate + H2O → Glycerol 3-phosphate + 2 H+ + Hexadecanoate (n-C16:0) in the cytosol. Lysophospholipase L2 (2-acylglycerophosphotidate, n-C16:0) (EC 3.1.1.5), no gene assigned.
- 2-hexadec-9-enoyl-sn-glycerol 3-phosphate + H2O → Glycerol 3-phosphate + 2 H+ + Hexadecenoate (n-C16:1) in the cytosol. Lysophospholipase L2 (2-acylglycerophosphotidate, n-C16:1), no gene assigned.
- 2-octadecanoyl-sn-glycerol 3-phosphate + H2O → Glycerol 3-phosphate + 2 H+ + Octadecanoate (n-C18:0) in the cytosol. Lysophospholipase L2 (2-acylglycerophosphotidate, n-C18:0) (EC 3.1.1.5), no gene assigned.
- 2-Acyl-sn-glycero-3-phosphoethanolamine (n-C18:0) + ATP + Octadecanoate (n-C18:0) → AMP + Phosphatidylethanolamine (dioctadecanoyl, n-C18:0) + Diphosphate in the cytosol. 2-acyl-glycerophospho-ethanolamine acyltransferase (n-C18:0) (EC 2.3.1.40), no gene assigned.
- 2-octadec-11-enoyl-sn-glycerol 3-phosphate + H2O → Glycerol 3-phosphate + 2 H+ + Octadecenoate (n-C18:1) in the cytosol. Lysophospholipase L2 (2-acylglycerophosphotidate, n-C18:1), no gene assigned.
- 2-Acyl-sn-glycero-3-phosphoethanolamine (n-C18:1) + ATP + Octadecenoate (n-C18:1) → AMP + Phosphatidylethanolamine (dioctadec-11-enoyl, n-C18:1) + Diphosphate in the cytosol. 2-acyl-glycerophospho-ethanolamine acyltransferase (n-C18:1), no gene assigned.
- 2-Acyl-sn-glycero-3-phosphoethanolamine (n-C16:0) + H2O → Sn-Glycero-3-phosphoethanolamine + H+ + Hexadecanoate (n-C16:0) in the cytosol. Lysophospholipase L2 (2-acylglycerophosphoethanolamine, n-C16:0) (EC 3.1.1.5), no gene assigned.
- Sn-Glycero-3-phosphoethanolamine + H2O → Ethanolamine + Glycerol 3-phosphate + H+ in the cytosol. Glycerophosphodiester phosphodiesterase (Glycerophosphoethanolamine) (EC 3.1.4.46), no gene assigned.
- 2-Acyl-sn-glycero-3-phosphoglycerol (n-C12:0) + H2O → Dodecanoate (n-C12:0) + Glycerophosphoglycerol + H+ in the cytosol. Lysophospholipase L2 (2-acylglycerophosphoglycerol, n-C12:0), no gene assigned.
- Glycerophosphoglycerol + H2O → Glycerol + Glycerol 3-phosphate + H+ in the cytosol. Glycerophosphodiester phosphodiesterase (Glycerophosphoglycerol) (EC 3.1.4.46), no gene assigned.
- 2-Acyl-sn-glycero-3-phosphoglycerol (n-C14:0) + H2O → Glycerophosphoglycerol + H+ + Tetradecanoate (n-C14:0) in the cytosol. Lysophospholipase L2 (2-acylglycerophosphoglycerol, n-C14:0), no gene assigned.
- 2-Acyl-sn-glycero-3-phosphoglycerol (n-C18:0) + H2O → Glycerophosphoglycerol + H+ + Octadecanoate (n-C18:0) in the cytosol. Lysophospholipase L2 (2-acylglycerophosphoglycerol, n-C18:0), no gene assigned.
- 2-Acyl-sn-glycero-3-phosphoglycerol (n-C18:1) + H2O → Glycerophosphoglycerol + H+ + Octadecenoate (n-C18:1) in the cytosol. Lysophospholipase L2 (2-acylglycerophosphoglycerol, n-C18:1), no gene assigned.
- H2O + 1,2-didodecanoyl-sn-glycerol 3-phosphate → 2-dodecanoyl-sn-glycerol 3-phosphate + Dodecanoate (n-C12:0) in the periplasm. Phospholipase A1 (phosphatidate, n-C12:0) (periplasm) (EC 3.1.1.32), no gene assigned.
- H2O + 1,2-ditetradecanoyl-sn-glycerol 3-phosphate → 2-tetradecanoyl-sn-glycerol 3-phosphate + Tetradecanoate (n-C14:0) in the periplasm. Phospholipase A1 (phosphatidate, n-C14:0) (periplasm) (EC 3.1.1.32), no gene assigned.
- H2O + 1,2-dihexadecanoyl-sn-glycerol 3-phosphate → 2-hexadecanoyl-sn-glycerol 3-phosphate + Hexadecanoate (n-C16:0) in the periplasm. Phospholipase A1 (phosphatidate, n-C16:0) (periplasm) (EC 3.1.1.32), no gene assigned.
- H2O + 1,2-dihexadec-9-enoyl-sn-glycerol 3-phosphate → 2-hexadec-9-enoyl-sn-glycerol 3-phosphate + Hexadecenoate (n-C16:1) in the periplasm. Phospholipase A1 (phosphatidate, n-C16:1) (periplasm), no gene assigned.
- H2O + 1,2-dioctadecanoyl-sn-glycerol 3-phosphate → 2-octadecanoyl-sn-glycerol 3-phosphate + Octadecanoate (n-C18:0) in the periplasm. Phospholipase A1 (phosphatidate, n-C18:0) (periplasm) (EC 3.1.1.32), no gene assigned.
- H2O + 1,2-dioctadec-11-enoyl-sn-glycerol 3-phosphate → 2-octadec-11-enoyl-sn-glycerol 3-phosphate + Octadecenoate (n-C18:1) in the periplasm. Phospholipase A1 (phosphatidate, n-C18:1) (periplasm), no gene assigned.
- H2O + Phosphatidylethanolamine (didodecanoyl, n-C12:0) → 2-Acyl-sn-glycero-3-phosphoethanolamine (n-C12:0) + Dodecanoate (n-C12:0) + H+ in the periplasm. Phospholipase A1 (phosphatidylethanolamine, n-C12:0) (periplasm), no gene assigned.
- H2O + Phosphatidylethanolamine (ditetradecanoyl, n-C14:0) → 2-Acyl-sn-glycero-3-phosphoethanolamine (n-C14:0) + H+ + Tetradecanoate (n-C14:0) in the periplasm. Phospholipase A1 (phosphatidylethanolamine, n-C14:0) (periplasm), no gene assigned.
- H2O + Phosphatidylethanolamine (ditetradec-7-enoyl, n-C14:1) → 2-Acyl-sn-glycero-3-phosphoethanolamine (n-C14:1) + H+ + Tetradecenoate (n-C14:1) in the periplasm. Phospholipase A1 (phosphatidylethanolamine, n-C14:1) (periplasm), no gene assigned.
- H2O + Phosphatidylethanolamine (dihexadecanoyl, n-C16:0) → 2-Acyl-sn-glycero-3-phosphoethanolamine (n-C16:0) + H+ + Hexadecanoate (n-C16:0) in the periplasm. Phospholipase A1 (phosphatidylethanolamine, n-C16:0) (periplasm) (EC 3.1.1.32), no gene assigned.
- H2O + Phosphatidylethanolamine (dioctadecanoyl, n-C18:0) → 2-Acyl-sn-glycero-3-phosphoethanolamine (n-C18:0) + H+ + Octadecanoate (n-C18:0) in the periplasm. Phospholipase A1 (phosphatidylethanolamine, n-C18:0) (periplasm) (EC 3.1.1.32), no gene assigned.
- H2O + Phosphatidylethanolamine (dioctadec-11-enoyl, n-C18:1) → 2-Acyl-sn-glycero-3-phosphoethanolamine (n-C18:1) + H+ + Octadecenoate (n-C18:1) in the periplasm. Phospholipase A1 (phosphatidylethanolamine, n-C18:1) (periplasm), no gene assigned.
- H2O + Phosphatidylglycerol (didodecanoyl, n-C12:0) → 2-Acyl-sn-glycero-3-phosphoglycerol (n-C12:0) + Dodecanoate (n-C12:0) + H+ in the periplasm. Phospholipase A1 (phosphatidylglycerol, n-C12:0) (periplasm), no gene assigned.
- H2O + Phosphatidylglycerol (ditetradecanoyl, n-C14:0) → 2-Acyl-sn-glycero-3-phosphoglycerol (n-C14:0) + H+ + Tetradecanoate (n-C14:0) in the periplasm. Phospholipase A1 (phosphatidylglycerol, n-C14:0) (periplasm), no gene assigned.
- H2O + Phosphatidylglycerol (dioctadecanoyl, n-C18:0) → 2-Acyl-sn-glycero-3-phosphoglycerol (n-C18:0) + H+ + Octadecanoate (n-C18:0) in the periplasm. Phospholipase A1 (phosphatidylglycerol, n-C18:0) (periplasm), no gene assigned.
- H2O + Phosphatidylglycerol (dioctadec-11-enoyl, n-C18:1) → 2-Acyl-sn-glycero-3-phosphoglycerol (n-C18:1) + H+ + Octadecenoate (n-C18:1) in the periplasm. Phospholipase A1 (phosphatidylglycerol, n-C18:1) (periplasm), no gene assigned.
- 5 H+ + 3 NADH + Sulfite → 3 H2O + Hydrogen sulfide + 3 NAD+ in the cytosol. Sulfite reductase, no gene assigned.

Genes: WP_088370671.1, WP_088369088.1, WP_088370122.1, WP_088369403.1, WP_088369644.1, WP_088369813.1

Subsystem: Glycerophospholipid metabolism